Monobactam biosynthesis - Sporomusa malonica
KEGG pathway smaw00261
Organism: Sporomusa malonica (Prokaryotes > Bacteria > other Bacillota > Sporomusa)
Derived from the reference map by orthology, which does not show that the pathway is active here.
Only part of this genome's gene assignments is listed here.
Class: Metabolism > Biosynthesis of other secondary metabolites

## Reactions
- Sulfate => Adenylyl sulfate. ATP + Sulfate <=> Diphosphate + Adenylyl sulfate (R00529, EC 2.7.7.4). Catalysed by sulfate adenylyltransferase subunit 2: cysD (SMWOGL2_43430).
